One subsystem of EMBL GEMs Cyanobium gracile PCC 6307, a genome-scale metabolic model of Cyanobium gracile PCC 6307: 13 reactions and 11 genes.
The model file names no subsystems; reactions are grouped by the subsystem or pathway that their identifiers have in BiGG, VMH, KEGG or MetaCyc, so a group may be only a fragment of its pathway.

1. Sedoheptulose 1,7-bisphosphate D-glyceraldehyde-3-phosphate-lyase, EC 4.1.2.13
   Sedoheptulose 1,7-bisphosphate <-> Dihydroxyacetone phosphate + D-Erythrose 4-phosphate  (cytosol)
   Genes: WP_015108367.1

2. Transaldolase, EC 2.2.1.2
   Glyceraldehyde 3-phosphate + Sedoheptulose 7-phosphate <-> D-Erythrose 4-phosphate + D-Fructose 6-phosphate  (cytosol)
   Genes: WP_015107738.1 or WP_015110677.1

3. Transketolase, EC 2.2.1.1
   D-Erythrose 4-phosphate + D-Xylulose 5-phosphate <-> D-Fructose 6-phosphate + Glyceraldehyde 3-phosphate  (cytosol)
   Genes: WP_015109740.1

4. Transketolase, EC 2.2.1.1
   Alpha-D-Ribose 5-phosphate + D-Xylulose 5-phosphate <-> Glyceraldehyde 3-phosphate + Sedoheptulose 7-phosphate  (cytosol)
   Genes: WP_015109740.1

5. Beta-D-Glucose-6-phosphate NADP+ 1-oxoreductase, EC 1.1.1.49
   NADP+ + Beta D glucose 6 phosphate -> 6-phospho-D-glucono-1,5-lactone + H+ + NADPH  (cytosol)
   Genes: WP_015107961.1

6. Glucose 6-phosphate dehydrogenase, EC 1.1.1.49
   D-Glucose 6-phosphate + NADP+ <-> 6-phospho-D-glucono-1,5-lactone + H+ + NADPH  (cytosol)
   Genes: WP_015107961.1

7. 6-phosphogluconolactonase, EC 3.1.1.31
   6-phospho-D-glucono-1,5-lactone + H2O -> 6-Phospho-D-gluconate + H+  (cytosol)
   Genes: WP_015108167.1

8. 6-phosphogluconate dehydratase, EC 4.2.1.12
   6-Phospho-D-gluconate -> 2-Dehydro-3-deoxy-D-gluconate 6-phosphate + H2O  (cytosol)

9. 2-dehydro-3-deoxy-phosphogluconate aldolase, EC 4.1.2.55
   2-Dehydro-3-deoxy-D-gluconate 6-phosphate -> Glyceraldehyde 3-phosphate + Pyruvate  (cytosol)
   Genes: WP_043325637.1

10. Phosphogluconate dehydrogenase, EC 1.1.1.44
   6-Phospho-D-gluconate + NADP+ -> CO2 + NADPH + D-Ribulose 5-phosphate  (cytosol)
   Genes: WP_015108166.1

11. Ribulose 5-phosphate 3-epimerase, EC 5.1.3.1
   D-Ribulose 5-phosphate <-> D-Xylulose 5-phosphate  (cytosol)
   Genes: WP_015108162.1

12. Ribose-5-phosphate isomerase, EC 5.3.1.6
   Alpha-D-Ribose 5-phosphate <-> D-Ribulose 5-phosphate  (cytosol)
   Genes: WP_015110541.1

13. Sedoheptulose-bisphosphatase, EC 3.1.3.37
   H2O + Sedoheptulose 1,7-bisphosphate -> Phosphate + Sedoheptulose 7-phosphate  (cytosol)
   Genes: WP_015108163.1

Genes: WP_043325637.1, WP_015108367.1, WP_015107961.1, WP_015108166.1, WP_015108167.1, WP_015108162.1, WP_015110541.1, WP_015108163.1, WP_015107738.1, WP_015110677.1, WP_015109740.1

Subsystem: Pentose phosphate pathway